A KEGG organism pathway
Organism: Klebsiella variicola DSM 15968 (Prokaryotes > Bacteria > Enterobacteria > Klebsiella)
Derived from the reference map by orthology, which does not show that the pathway is active here.

[Reactions]
- epsilon-Caprolactone => 6-Hydroxyhexanoic acid. epsilon-Caprolactone + H2O <=> 6-Hydroxyhexanoic acid (R03751, EC 3.1.1.17). Catalysed by gluconolactonase: SP68_14100.
- 5-Carboxy-2-pentenoyl-CoA => (3S)-3-Hydroxyadipyl-CoA. 5-Carboxy-2-pentenoyl-CoA + H2O <=> (3S)-3-Hydroxyadipyl-CoA (R06942, EC 4.2.1.17). Catalysed by enoyl-CoA hydratase: SP68_00735; 3-hydroxyacyl-CoA dehydrogenase / enoyl-CoA hydratase / 3-hydroxybutyryl-CoA epimerase: SP68_07690; 3-hydroxyacyl-CoA dehydrogenase / enoyl-CoA hydratase / 3-hydroxybutyryl-CoA epimerase / enoyl-CoA isomerase: SP68_15825.
- (3S)-3-Hydroxyadipyl-CoA => 3-Oxoadipyl-CoA. (3S)-3-Hydroxyadipyl-CoA + NAD+ <=> 3-Oxoadipyl-CoA + NADH + H+ (R06941, EC 1.1.1.35). Catalysed by 3-hydroxyacyl-CoA dehydrogenase / enoyl-CoA hydratase / 3-hydroxybutyryl-CoA epimerase: SP68_07690; 3-hydroxyacyl-CoA dehydrogenase / enoyl-CoA hydratase / 3-hydroxybutyryl-CoA epimerase / enoyl-CoA isomerase: SP68_15825.

The pathway described above: Caprolactam degradation - Klebsiella variicola DSM 15968
KEGG pathway kvq00930
Class: Metabolism > Xenobiotics biodegradation and metabolism
